# Ascorbate and aldarate metabolism - Tunturiibacter psychrotolerans
KEGG pathway tpsc00053
Organism: Tunturiibacter psychrotolerans (Prokaryotes > Bacteria > Acidobacteriota > Tunturiibacter)
Derived from the reference map by orthology, which does not show that the pathway is active here.
Only part of this genome's gene assignments is listed here.
Class: Metabolism > Carbohydrate metabolism

Reactions
* beta-D-Glucuronoside => D-Glucuronate. H2O + beta-D-Glucuronoside <=> D-Glucuronate + Alcohol (R01478, EC 3.2.1.31). Catalysed by beta-glucuronidase: RBB77_13180, RBB77_21645.
* L-Ribulose 5-phosphate <=> D-Xylulose 5-phosphate (R05850, EC 5.1.3.4). Catalysed by L-ribulose-5-phosphate 4-epimerase: RBB77_14000.
* GDP-mannose <=> GDP-L-galactose (R00889, EC 5.1.3.18). Catalysed by GDP-D-mannose 3', 5'-epimerase: RBB77_10115.
* GDP-mannose <=> GDP-L-gulose (R07672, EC 5.1.3.18). Catalysed by GDP-D-mannose 3', 5'-epimerase: RBB77_10115.
* GDP-L-gulose <=> GDP-L-galactose (R07673, EC 5.1.3.-). Catalysed by GDP-D-mannose 3', 5'-epimerase: RBB77_10115.
